Organism: Canis familiaris

Inferred computationally, by protein orthology, from the curated human pathway; names of forms and residue numbers follow that pathway's proteins.

Steps, following the curated links (steps without a link are placed after those that make their inputs):

(1) Secretion of collagens
Collagens and tropocollagens:Serpin H1 [endoplasmic reticulum lumen] => Collagens and tropocollagens [extracellular region] + SERPINH1 [endoplasmic reticulum lumen]
Where:
  Collagens and tropocollagens:Serpin H1 = complex of Collagens and tropocollagens, SERPINH1
  Collagens and tropocollagens = any of Fibrillar procollagen triple helices, Non-fibrillar collagens
  Fibrillar procollagen triple helices = any of C-linked procollagen type II trimer, C-linked procollagen type III trimer, C-linked procollagen type V trimers, C-linked procollagen type XI trimer, C-linked procollagen type XXIV trimer, C-linked procollagen type XXVII trimer
  C-linked procollagen type II trimer = complex of 3 3x4Hyp-3Hyp-GalHyl-COL2A1(26-1487)
  3x4Hyp-3Hyp-GalHyl-COL2A1(26-1487): with 3 x (2S,4R)-4-hydroxyproline, (2S,3S)-3-hydroxyproline, O5-galactosyl-L-hydroxylysine
  C-linked procollagen type III trimer = complex of 3 3x4Hyp-3Hyp-GalHyl-COL3A1(24-1466)
  3x4Hyp-3Hyp-GalHyl-COL3A1(24-1466): with 3 x (2S,4R)-4-hydroxyproline, (2S,3S)-3-hydroxyproline, O5-galactosyl-L-hydroxylysine
  C-linked procollagen type V trimers = any of C-linked procollagen alpha-1(V)X2 alpha-2(V) trimer, C-linked procollagen alpha-1-3(V) propeptide trimer, C-linked procollagen alpha-3(V) trimer
  C-linked procollagen alpha-1(V)X2 alpha-2(V) trimer = complex of 3x4Hyp-3Hyp-GalHyl-COL5A2(27-1499), 2 3x4Hyp-3Hyp-GalHyl-COL5A1(38-1838)
  3x4Hyp-3Hyp-GalHyl-COL5A2(27-1499): with 3 x (2S,4R)-4-hydroxyproline, (2S,3S)-3-hydroxyproline, O5-galactosyl-L-hydroxylysine
  3x4Hyp-3Hyp-GalHyl-COL5A1(38-1838): with 3 x (2S,4R)-4-hydroxyproline, (2S,3S)-3-hydroxyproline, O5-galactosyl-L-hydroxylysine
  C-linked procollagen alpha-1-3(V) propeptide trimer = complex of 3x4Hyp-3Hyp-GalHyl-COL5A3, 3x4Hyp-3Hyp-GalHyl-COL5A2(27-1499), 3x4Hyp-3Hyp-GalHyl-COL5A1(38-1838)
  3x4Hyp-3Hyp-GalHyl-COL5A3: with 3 x (2S,4R)-4-hydroxyproline, (2S,3S)-3-hydroxyproline, O5-galactosyl-L-hydroxylysine
  C-linked procollagen alpha-3(V) trimer = complex of 3 3x4Hyp-3Hyp-GalHyl-COL5A3
  C-linked procollagen type XI trimer = complex of 3x4Hyp-3Hyp-GalHyl-COL11A2, 3x4Hyp-3Hyp-GalHyl-COL2A1(26-1487), 3x4Hyp-3Hyp-GalHyl-COL11A1(36-1806)
  3x4Hyp-3Hyp-GalHyl-COL11A2: with 3 x (2S,4R)-4-hydroxyproline, (2S,3S)-3-hydroxyproline, O5-galactosyl-L-hydroxylysine
  3x4Hyp-3Hyp-GalHyl-COL11A1(36-1806): with 3 x (2S,4R)-4-hydroxyproline, (2S,3S)-3-hydroxyproline, O5-galactosyl-L-hydroxylysine
  C-linked procollagen type XXIV trimer = complex of 3 3x4Hyp-3Hyp-GalHyl-COL24A1
  3x4Hyp-3Hyp-GalHyl-COL24A1: with 3 x (2S,4R)-4-hydroxyproline, (2S,3S)-3-hydroxyproline, O5-galactosyl-L-hydroxylysine
  C-linked procollagen type XXVII trimer = complex of 3 3x4Hyp-3Hyp-GalHyl-COL27A1(42-1860)
  3x4Hyp-3Hyp-GalHyl-COL27A1(42-1860): with 3 x (2S,4R)-4-hydroxyproline, (2S,3S)-3-hydroxyproline, O5-galactosyl-L-hydroxylysine
  Non-fibrillar collagens = any of C-linked procollagen type IV trimers, C-linked procollagen type VIII trimer, C-linked procollagen type IX trimer, C-linked procollagen type X trimer, C-linked procollagen type XII trimer, C-linked procollagen type XIV trimer, C-linked procollagen type XV trimer, C-linked procollagen type XVI trimer, C-linked procollagen type XVIII trimer, C-linked procollagen type XIX trimer, C-linked procollagen type XX trimer, C-linked procollagen type XXI trimer, C-linked procollagen type XXVI trimer, C-linked procollagen type XXVIII trimer
  C-linked procollagen type IV trimers = any of C-linked procollagen alpha-1(IV)X2 alpha-2(IV) trimer, C-linked procollagen alpha-5(IV)X2 alpha-6(IV) trimer
  C-linked procollagen alpha-1(IV)X2 alpha-2(IV) trimer = complex of 2 3x4Hyp-3Hyp-GalHyl-COL4A1(28-1669), 3x4Hyp-3Hyp-GalHyl-COL4A2(26-1712)
  3x4Hyp-3Hyp-GalHyl-COL4A1(28-1669): with 3 x (2S,4R)-4-hydroxyproline, (2S,3S)-3-hydroxyproline, O5-galactosyl-L-hydroxylysine
  3x4Hyp-3Hyp-GalHyl-COL4A2(26-1712): with 3 x (2S,4R)-4-hydroxyproline, (2S,3S)-3-hydroxyproline, O5-galactosyl-L-hydroxylysine
  C-linked procollagen alpha-5(IV)X2 alpha-6(IV) trimer = complex of 2 3x4Hyp-3Hyp-GalHyl-COL4A5, 3x4Hyp-3Hyp-GalHyl-COL4A6
  3x4Hyp-3Hyp-GalHyl-COL4A5: with 3 x (2S,4R)-4-hydroxyproline, (2S,3S)-3-hydroxyproline, O5-galactosyl-L-hydroxylysine
  3x4Hyp-3Hyp-GalHyl-COL4A6: with 3 x (2S,4R)-4-hydroxyproline, (2S,3S)-3-hydroxyproline, O5-galactosyl-L-hydroxylysine
  C-linked procollagen type VIII trimer = complex of 2 3x4Hyp-3Hyp-GalHyl-COL8A1(28-744) (CMSS1), 3x4Hyp-3Hyp-GalHyl-COL8A2
  3x4Hyp-3Hyp-GalHyl-COL8A1(28-744) (CMSS1): with 3 x (2S,4R)-4-hydroxyproline, (2S,3S)-3-hydroxyproline, O5-galactosyl-L-hydroxylysine
  3x4Hyp-3Hyp-GalHyl-COL8A2: with 3 x (2S,4R)-4-hydroxyproline, (2S,3S)-3-hydroxyproline, O5-galactosyl-L-hydroxylysine
  C-linked procollagen type IX trimer = complex of 3x4Hyp-3Hyp-GalHyl-COL9A1, 3x4Hyp-3Hyp-GalHyl-COL9A2, 3x4Hyp-3Hyp-GalHyl-COL9A3
  3x4Hyp-3Hyp-GalHyl-COL9A1: with 3 x (2S,4R)-4-hydroxyproline, (2S,3S)-3-hydroxyproline, O5-galactosyl-L-hydroxylysine
  3x4Hyp-3Hyp-GalHyl-COL9A2: with 3 x (2S,4R)-4-hydroxyproline, (2S,3S)-3-hydroxyproline, O5-galactosyl-L-hydroxylysine
  3x4Hyp-3Hyp-GalHyl-COL9A3: with (2S,3S)-3-hydroxyproline, 3 x (2S,4R)-4-hydroxyproline, O5-galactosyl-L-hydroxylysine
  C-linked procollagen type X trimer = complex of 3 3x4Hyp-3Hyp-GalHyl-COL10A1
  3x4Hyp-3Hyp-GalHyl-COL10A1: with 3 x (2S,4R)-4-hydroxyproline, (2S,3S)-3-hydroxyproline, O5-galactosyl-L-hydroxylysine
  C-linked procollagen type XII trimer = complex of 3 3x4Hyp-3Hyp-GalHyl-COL12A1
  3x4Hyp-3Hyp-GalHyl-COL12A1: with 3 x (2S,4R)-4-hydroxyproline, (2S,3S)-3-hydroxyproline, O5-galactosyl-L-hydroxylysine
  C-linked procollagen type XIV trimer = complex of 3 3x4Hyp-3Hyp-GalHyl-COL14A1
  3x4Hyp-3Hyp-GalHyl-COL14A1: with 3 x (2S,4R)-4-hydroxyproline, (2S,3S)-3-hydroxyproline, O5-galactosyl-L-hydroxylysine
  C-linked procollagen type XV trimer = complex of 3 3x4Hyp-3Hyp-GalHyl-COL15A1(28-1388)
  3x4Hyp-3Hyp-GalHyl-COL15A1(28-1388): with 3 x (2S,4R)-4-hydroxyproline, (2S,3S)-3-hydroxyproline, O5-galactosyl-L-hydroxylysine
  C-linked procollagen type XVI trimer = complex of 3 3x4Hyp-3Hyp-GalHyl-COL16A1
  3x4Hyp-3Hyp-GalHyl-COL16A1: with 3 x (2S,4R)-4-hydroxyproline, (2S,3S)-3-hydroxyproline, O5-galactosyl-L-hydroxylysine
  C-linked procollagen type XVIII trimer = complex of 3 Collagen alpha-1(XVIII) chains
  Collagen alpha-1(XVIII) chains = any of 3x4Hyp-3Hyp-GalHyl-COL18A1(24-1754), 3x4Hyp-3Hyp-COL23A1
  3x4Hyp-3Hyp-GalHyl-COL18A1(24-1754): with 3 x (2S,4R)-4-hydroxyproline, (2S,3S)-3-hydroxyproline, O5-galactosyl-L-hydroxylysine
  3x4Hyp-3Hyp-COL23A1: with 3 x (2S,4R)-4-hydroxyproline, (2S,3S)-3-hydroxyproline
  C-linked procollagen type XIX trimer = complex of 3 3x4Hyp-3Hyp-GalHyl-COL19A1
  3x4Hyp-3Hyp-GalHyl-COL19A1: with 3 x (2S,4R)-4-hydroxyproline, (2S,3S)-3-hydroxyproline, O5-galactosyl-L-hydroxylysine
  C-linked procollagen type XX trimer = complex of 3 3x4Hyp-3Hyp-GalHyl-COL20A1
  3x4Hyp-3Hyp-GalHyl-COL20A1: with 3 x (2S,4R)-4-hydroxyproline, (2S,3S)-3-hydroxyproline, O5-galactosyl-L-hydroxylysine
  C-linked procollagen type XXI trimer = complex of 3 3x4Hyp-3Hyp-GalHyl-COL21A1
  3x4Hyp-3Hyp-GalHyl-COL21A1: with 3 x (2S,4R)-4-hydroxyproline, (2S,3S)-3-hydroxyproline, O5-galactosyl-L-hydroxylysine
  C-linked procollagen type XXVI trimer = complex of 3 3x4Hyp-3Hyp-GalHyl-COL26A1
  3x4Hyp-3Hyp-GalHyl-COL26A1: with 3 x (2S,4R)-4-hydroxyproline, (2S,3S)-3-hydroxyproline, O5-galactosyl-L-hydroxylysine
  C-linked procollagen type XXVIII trimer = complex of 3 3x4Hyp-3Hyp-GalHyl-COL28A1
  3x4Hyp-3Hyp-GalHyl-COL28A1: with 3 x (2S,4R)-4-hydroxyproline, (2S,3S)-3-hydroxyproline, O5-galactosyl-L-hydroxylysine
PMID: 21878990, 21606205, 21967573, 15788652, 21172817, 22358839

(2) Procollagen triple helix formation
Procollagen C-linked trimers + SERPINH1 => Collagen and procollagen triple helices:Serpin H1
Compartment: endoplasmic reticulum lumen
Catalyst: LEPRE1:PPIB:CRTAP, peptidyl-prolyl cis-trans isomerase activity (EC 5.2.1.8)
Where:
  Procollagen C-linked trimers = any of C-linked procollagen type II trimer, C-linked procollagen type III trimer, C-linked procollagen type IV trimers, C-linked procollagen type V trimers, C-linked procollagen type VIII trimer, C-linked procollagen type IX trimer, C-linked procollagen type X trimer, C-linked procollagen type XI trimer, C-linked procollagen type XII trimer, C-linked procollagen type XIII trimer, C-linked procollagen type XIV trimer, C-linked procollagen type XV trimer, C-linked procollagen type XVI trimer, C-linked procollagen type XVII trimer, C-linked procollagen type XVIII trimer, C-linked procollagen type XIX trimer, C-linked procollagen type XX trimer, C-linked procollagen type XXI trimer, C-linked procollagen type XXIII trimer, C-linked procollagen type XXIV trimer, C-linked procollagen type XXV trimer, C-linked procollagen type XXVI trimer, C-linked procollagen type XXVII trimer, C-linked procollagen type XXVIII trimer
  C-linked procollagen type XIII trimer = complex of 3 3x4Hyp-3Hyp-GalHyl-COL13A1
  3x4Hyp-3Hyp-GalHyl-COL13A1: with 3 x (2S,4R)-4-hydroxyproline, (2S,3S)-3-hydroxyproline, O5-galactosyl-L-hydroxylysine
  C-linked procollagen type XVII trimer = complex of 3 3x4Hyp-3Hyp-GalHyl-COL17A1(1-1497)
  3x4Hyp-3Hyp-GalHyl-COL17A1(1-1497): with 3 x (2S,4R)-4-hydroxyproline, (2S,3S)-3-hydroxyproline, O5-galactosyl-L-hydroxylysine
  C-linked procollagen type XXIII trimer = complex of 3 3x4Hyp-3Hyp-GalHyl-COL23A1
  3x4Hyp-3Hyp-GalHyl-COL23A1: with 3 x (2S,4R)-4-hydroxyproline, (2S,3S)-3-hydroxyproline, O5-galactosyl-L-hydroxylysine
  C-linked procollagen type XXV trimer = complex of 3 Alpha-1(XXV) chains
  Alpha-1(XXV) chains = any of 3x4Hyp-3Hyp-GalHyl-COL25A1(1-654), COL26A1
  3x4Hyp-3Hyp-GalHyl-COL25A1(1-654): with 3 x (2S,4R)-4-hydroxyproline, (2S,3S)-3-hydroxyproline, O5-galactosyl-L-hydroxylysine
  Collagen and procollagen triple helices:Serpin H1 = complex of SERPINH1, Collagen and procollagen triple helices
  Collagen and procollagen triple helices = any of Fibrillar procollagen triple helices, Non-fibrillar collagens, Transmembrane collagens
  Transmembrane collagens = any of C-linked procollagen type XIII trimer, C-linked procollagen type XVII trimer, C-linked procollagen type XXIII trimer, C-linked procollagen type XXV trimer
  LEPRE1:PPIB:CRTAP = complex of CRTAP, P3H1, PPIB
PMID: 19781681, 16172389, 15837519, 710450, 7398630, 9461498, 7629154, 18786928, 1867713, 19419969, 20484404
Follows, from another pathway: Association of procollagen type II; Association of procollagen type III; Association of procollagen type V; Association of procollagen type VIII; Association of procollagen type IX; Association of procollagen type X; Association of procollagen type XI; Association of procollagen type XII; Association of procollagen type XIII; Association of procollagen type XIV; Association of procollagen type XIX; Association of procollagen type XV; Association of procollagen type XVI; Association of procollagen type XVII; Association of procollagen type XVIII; Association of procollagen type XX; Association of procollagen type XXI; Association of procollagen type XXII; Association of procollagen type XXIII; Association of procollagen type XXIV; Association of procollagen type XXV; Association of procollagen type XXVI; Association of procollagen type XXVII

(3) Removal of fibrillar collagen N-propeptides
Fibrillar procollagens => Fibrillar procollagens -N
Compartment: extracellular region
Catalyst: Procollagen N-proteinases, metalloendopeptidase activity (EC 3.4.24.-)
Where:
  Fibrillar procollagens = any of Procollagen type II, Procollagen type III, Procollagen type V, Procollagen type XI, Procollagen type XXIV, Procollagen type XXVII
  Procollagen type II = complex of 3 3x4Hyp-3Hyp-GalHyl-COL2A1(26-1487)
  Procollagen type III = complex of 3 3x4Hyp-3Hyp-GalHyl-COL3A1(24-1466)
  Procollagen type V = any of Procollagen alpha-1(V)X2 alpha-2(V), Procollagen alpha-1-3(V), Tropocollagen alpha-3(V)
  Procollagen alpha-1(V)X2 alpha-2(V) = complex of 2 3x4Hyp-3Hyp-GalHyl-COL5A1(38-1838), 3x4Hyp-3Hyp-GalHyl-COL5A2(27-1499)
  Procollagen alpha-1-3(V) = complex of 3x4Hyp-3Hyp-GalHyl-COL5A3, 3x4Hyp-3Hyp-GalHyl-COL5A1(38-1838), 3x4Hyp-3Hyp-GalHyl-COL5A2(27-1499)
  Tropocollagen alpha-3(V) = complex of 3 3x4Hyp-3Hyp-GalHyl-COL5A3
  Procollagen type XI = complex of 3x4Hyp-3Hyp-GalHyl-COL11A2, 3x4Hyp-3Hyp-GalHyl-COL11A1(36-1806), 3x4Hyp-3Hyp-GalHyl-COL2A1(26-1487)
  Procollagen type XXIV = complex of 3 3x4Hyp-3Hyp-GalHyl-COL24A1
  Procollagen type XXVII = complex of 3 3x4Hyp-3Hyp-GalHyl-COL27A1(42-1860)
  Fibrillar procollagens -N = any of Procollagen type II, Procollagen type III -N, Procollagen type V -N, Procollagen type XI -N, Procollagen type XXIV -N, Procollagen type XXVII -N
  Procollagen type III -N = complex of 3 3x4Hyp-3Hyp-GalHyl-COL3A1(154-1466)
  3x4Hyp-3Hyp-GalHyl-COL3A1(154-1466): with 3 x (2S,4R)-4-hydroxyproline, (2S,3S)-3-hydroxyproline, O5-galactosyl-L-hydroxylysine
  Procollagen type V -N = any of Procollagen alpha-1(V)X2 alpha-2(V) -N trimer, Procollagen alpha-1-3(V) propeptide -N trimer, Procollagen alpha-3(V) -N trimer
  Procollagen alpha-1(V)X2 alpha-2(V) -N trimer = complex of 2 3x4Hyp-3Hyp-GalHyl-COL5A1(?-1838), 3x4Hyp-3Hyp-GalHyl-COL5A2(?-1499)
  3x4Hyp-3Hyp-GalHyl-COL5A1(?-1838): with 3 x (2S,4R)-4-hydroxyproline, (2S,3S)-3-hydroxyproline, O5-galactosyl-L-hydroxylysine
  3x4Hyp-3Hyp-GalHyl-COL5A2(?-1499): with 3 x (2S,4R)-4-hydroxyproline, (2S,3S)-3-hydroxyproline, O5-galactosyl-L-hydroxylysine
  Procollagen alpha-1-3(V) propeptide -N trimer = complex of 3,4-Hyp 5-Gal-Hyl collagen alpha-3(V) chain C-term fragment (COL5A3), 3x4Hyp-3Hyp-GalHyl-COL5A1(?-1838), 3x4Hyp-3Hyp-GalHyl-COL5A2(?-1499)
  3,4-Hyp 5-Gal-Hyl collagen alpha-3(V) chain C-term fragment (COL5A3): with 3 x (2S,4R)-4-hydroxyproline, (2S,3S)-3-hydroxyproline, O5-galactosyl-L-hydroxylysine
  Procollagen alpha-3(V) -N trimer = complex of 3 3,4-Hyp 5-Gal-Hyl collagen alpha-3(V) chain C-term fragment (COL5A3)
  Procollagen type XI -N = complex of 3x4Hyp-3Hyp-GalHyl-COL11A2(?-1736), 3x4Hyp-3Hyp-GalHyl-COL2A1(26-1487), 3x4Hyp-3Hyp-GalHyl-COL11A1(512-1806)
  3x4Hyp-3Hyp-GalHyl-COL11A2(?-1736): with 3 x (2S,4R)-4-hydroxyproline, (2S,3S)-3-hydroxyproline, O5-galactosyl-L-hydroxylysine
  3x4Hyp-3Hyp-GalHyl-COL11A1(512-1806): with 3 x (2S,4R)-4-hydroxyproline, (2S,3S)-3-hydroxyproline, O5-galactosyl-L-hydroxylysine
  Procollagen type XXIV -N = complex of 3 3x4Hyp-3Hyp-GalHyl-COL24A1(?-1714)
  3x4Hyp-3Hyp-GalHyl-COL24A1(?-1714): with 3 x (2S,4R)-4-hydroxyproline, (2S,3S)-3-hydroxyproline, O5-galactosyl-L-hydroxylysine
  Procollagen type XXVII -N = complex of 3 3x4Hyp-3Hyp-GalHyl-COL27A1(625-1860)
  3x4Hyp-3Hyp-GalHyl-COL27A1(625-1860): with 3 x (2S,4R)-4-hydroxyproline, (2S,3S)-3-hydroxyproline, O5-galactosyl-L-hydroxylysine
  Procollagen N-proteinases = any of ADAMTS2, ADAMTS3, ADAMTS14, BMP1-3
PMID: 4942180, 12646579, 21967573, 14499302, 16046392, 5289249, 7622483, 15788652, 3316206, 4730803, 11741898, 11408482, 16556917, 12145749, 4351174, 10417273
Followed by: step 4

(4) Removal of fibrillar collagen C-propeptides
Fibrillar procollagens -N => Tropocollagens
Compartment: extracellular region
Catalyst: Procollagen C-proteinases, metalloendopeptidase activity (EC 3.4.24.-)
Positive regulators: PCOLCEs
Where:
  Tropocollagens = any of Tropocollagen type II, Tropocollagen type III, Tropocollagen type V, Tropocollagen type XI, Tropocollagen type XXIV, Tropocollagen type XXVII
  Tropocollagen type II = complex of 3 3x4Hyp-3Hyp-GalHyl-COL2A1(182-1241)
  3x4Hyp-3Hyp-GalHyl-COL2A1(182-1241): with 3 x (2S,4R)-4-hydroxyproline, (2S,3S)-3-hydroxyproline, O5-galactosyl-L-hydroxylysine
  Tropocollagen type III = complex of 3 3x4Hyp-3Hyp-GalHyl-COL3A1
  3x4Hyp-3Hyp-GalHyl-COL3A1: with 3 x (2S,4R)-4-hydroxyproline, (2S,3S)-3-hydroxyproline, O5-galactosyl-L-hydroxylysine
  Tropocollagen type V = any of Tropocollagen alpha-1(V)X2 alpha-2(V), Tropocollagen alpha-1-3(V), Tropocollagen alpha-3(V)
  Tropocollagen alpha-1(V)X2 alpha-2(V) = complex of 2 3,4-Hyp 5-Gal-Hyl collagen alpha-1(V) chain (COL5A1), 3,4-Hyp 5-Gal-Hyl collagen alpha-2(V) chain (COL5A2)
  3,4-Hyp 5-Gal-Hyl collagen alpha-1(V) chain (COL5A1): with 3 x (2S,4R)-4-hydroxyproline, (2S,3S)-3-hydroxyproline, O5-galactosyl-L-hydroxylysine
  3,4-Hyp 5-Gal-Hyl collagen alpha-2(V) chain (COL5A2): with 3 x (2S,4R)-4-hydroxyproline, (2S,3S)-3-hydroxyproline, O5-galactosyl-L-hydroxylysine
  Tropocollagen alpha-1-3(V) = complex of 3x4Hyp-3Hyp-GalHyl-COL5A3, 3,4-Hyp 5-Gal-Hyl collagen alpha-1(V) chain (COL5A1), 3,4-Hyp 5-Gal-Hyl collagen alpha-2(V) chain (COL5A2)
  Tropocollagen type XI = complex of 3,4-Hyp 5-Gal-Hyl-collagen alpha-2(XI) chain (COL11A2), 3x4Hyp-3Hyp-GalHyl-COL2A1(182-1241), 3,4-Hyp 5-Gal-Hyl-collagen alpha-1(XI) chain (COL11A1)
  3,4-Hyp 5-Gal-Hyl-collagen alpha-2(XI) chain (COL11A2): with 3 x (2S,4R)-4-hydroxyproline, (2S,3S)-3-hydroxyproline, O5-galactosyl-L-hydroxylysine
  3,4-Hyp 5-Gal-Hyl-collagen alpha-1(XI) chain (COL11A1): with 3 x (2S,4R)-4-hydroxyproline, (2S,3S)-3-hydroxyproline, O5-galactosyl-L-hydroxylysine
  Tropocollagen type XXIV = complex of 3 COL24A1 {3 x (2S,4R)-4-hydroxyproline, (2S,3S)-3-hydroxyproline, O5-galactosyl-L-hydroxylysine}
  Tropocollagen type XXVII = complex of 3 3x4Hyp-3Hyp-GalHyl-COL27A1
  3x4Hyp-3Hyp-GalHyl-COL27A1: with 3 x (2S,4R)-4-hydroxyproline, (2S,3S)-3-hydroxyproline, O5-galactosyl-L-hydroxylysine
  Procollagen C-proteinases = any of BMP1-3, TLL1, TLL2:PCPE1
  TLL2:PCPE1 = complex of TLL2, PCOLCE
  PCOLCEs = any of PCOLCE, PCOLCE2
PMID: 4942180, 15817489, 21967573, 10479448, 12808086, 3905801, 3316206, 11358968
Leads on, in another pathway, to: Formation of collagen fibrils

(5) Galactosylation of collagen propeptide hydroxylysines by PLOD3
PLOD3:Fe2+ dimer:Lysyl hydroxylated collagen propeptides [endoplasmic reticulum membrane] + UDP-Gal [endoplasmic reticulum lumen] => PLOD3:Fe2+ dimer:Galactosyl-hydroxylysyl collagen propeptides [endoplasmic reticulum membrane] + UDP [endoplasmic reticulum lumen]
Catalyst: PLOD3:Fe2+ dimer [endoplasmic reticulum membrane], procollagen galactosyltransferase activity (active unit: PLOD3) (EC 2.4.1.50)
Where:
  PLOD3:Fe2+ dimer:Lysyl hydroxylated collagen propeptides = complex of Ghost homologue of Lysyl hydroxylated collagen propeptides, PLOD3:Fe2+ dimer
  PLOD3:Fe2+ dimer = complex of 2 PLOD3, 2 Fe2+
  UDP-Gal = UDP-alpha-D-galactose(2-)
  PLOD3:Fe2+ dimer:Galactosyl-hydroxylysyl collagen propeptides = complex of PLOD3:Fe2+ dimer, Ghost homologue of Galactosyl-hydroxylysyl collagen propeptides
PMID: 10934207, 12475640, 19075007
Followed by: step 6

(6) Glucosylation of collagen propeptide hydroxylysines
PLOD3:Fe2+ dimer:Galactosyl-hydroxylysyl collagen propeptides [endoplasmic reticulum membrane] + UDP-Glc [endoplasmic reticulum lumen] => UDP [endoplasmic reticulum lumen] + PLOD3:Fe2+ dimer:Glucosyl-galactosyl-hydroxylysyl collagen propeptides [endoplasmic reticulum membrane]
Catalyst: PLOD3:Fe2+ dimer [endoplasmic reticulum membrane], procollagen glucosyltransferase activity (EC 2.4.1.66)
Where:
  UDP-Glc = UDP-alpha-D-glucose(2-)
  PLOD3:Fe2+ dimer:Glucosyl-galactosyl-hydroxylysyl collagen propeptides = complex of PLOD3:Fe2+ dimer, Ghost homologue of Glucosyl-galactosyl-hydroxylysyl collagen propeptides
PMID: 10934207, 12475640, 19075007

(7) Collagen prolyl 3-hydroxylase converts 4-Hyp collagen to 3,4-Hyp collagen
Prolyl 3-hydroxylases:Fe2+:4-Hyp collagen propeptides + 2OG + O2 => Prolyl 3-hydroxylases:Fe2+:3,4-Hyp collagen propeptides + CO2 + SUCCA
Compartment: endoplasmic reticulum lumen
Catalyst: Prolyl 3-hydroxylases:Fe2+:4-Hyp collagen propeptides, procollagen-proline 3-dioxygenase activity (EC 1.14.11.7)
Where:
  Prolyl 3-hydroxylases:Fe2+:4-Hyp collagen propeptides = complex of Prolyl 3-hydroxylases:Fe2+, 4-Hyp collagen propeptides
  Prolyl 3-hydroxylases:Fe2+ = complex of Fe2+, VitC, Prolyl 3-hydroxylases
  VitC = L-ascorbic acid
  Prolyl 3-hydroxylases = any of P3H2, LEPRE1:PPIB:CRTAP, P3H3
  4-Hyp collagen propeptides = any of 3x4Hyp-COL2A1(26-1487), 3x4Hyp-COL3A1(24-1466), 3x4Hyp-COL9A1, 3x4Hyp-COL5A1(38-1838), 3x4Hyp-COL8A1(28-744) (CMSS1), 3x4Hyp-COL10A1, 3x4Hyp-COL11A1(36-1806), 3x4Hyp-COL12A1, 3x4Hyp-COL13A1, 3x4Hyp-COL14A1, 3x4Hyp-COL19A1, 3x4Hyp-COL15A1(28-1388), 3x4Hyp-COL16A1, 3x4Hyp-COL17A1(1-1497), 3x4Hyp-COL18A1(24-1754), 3x4Hyp-COL20A1, 3x4Hyp-COL21A1, 3x4Hyp-COL23A1, 3x4Hyp-COL24A1, 3x4Hyp-COL25A1(1-654), 3x4Hyp-COL26A1, 3x4Hyp-COL27A1(42-1860), 3x4Hyp-COL28A1, 3x4Hyp-COL1A2(25-1366), 3x4Hyp-COL4A2(26-1712), 3x4Hyp-COL9A2, 3x4Hyp-COL5A2(27-1499), 3x4Hyp-COL8A2, 3x4Hyp-COL11A2, 3x4Hyp-COL5A3, 3x4Hyp-COL6A3(26-3176), 3x4Hyp-COL9A3, 3x4Hyp-COL4A4, 3x4Hyp-COL4A5, 4Hyp-COL6A5, 3x4Hyp-COL4A6, 4Hyp-COL6A6, 3x4Hyp-COL4A1(28-1669)
  3x4Hyp-COL2A1(26-1487): with 3 x (2S,4R)-4-hydroxyproline
  3x4Hyp-COL3A1(24-1466): with 3 x (2S,4R)-4-hydroxyproline
  3x4Hyp-COL9A1: with 3 x (2S,4R)-4-hydroxyproline
  3x4Hyp-COL5A1(38-1838): with 3 x (2S,4R)-4-hydroxyproline
  3x4Hyp-COL8A1(28-744) (CMSS1): with 3 x (2S,4R)-4-hydroxyproline
  3x4Hyp-COL10A1: with 3 x (2S,4R)-4-hydroxyproline
  3x4Hyp-COL11A1(36-1806): with 3 x (2S,4R)-4-hydroxyproline
  3x4Hyp-COL12A1: with 3 x (2S,4R)-4-hydroxyproline
  3x4Hyp-COL13A1: with 3 x (2S,4R)-4-hydroxyproline
  3x4Hyp-COL14A1: with 3 x (2S,4R)-4-hydroxyproline
  3x4Hyp-COL19A1: with 3 x (2S,4R)-4-hydroxyproline
  3x4Hyp-COL15A1(28-1388): with 3 x (2S,4R)-4-hydroxyproline
  3x4Hyp-COL16A1: with 3 x (2S,4R)-4-hydroxyproline
  3x4Hyp-COL17A1(1-1497): with 3 x (2S,4R)-4-hydroxyproline
  3x4Hyp-COL18A1(24-1754): with 3 x (2S,4R)-4-hydroxyproline
  3x4Hyp-COL20A1: with 3 x (2S,4R)-4-hydroxyproline
  3x4Hyp-COL21A1: with 3 x (2S,4R)-4-hydroxyproline
  3x4Hyp-COL23A1: with 3 x (2S,4R)-4-hydroxyproline
  3x4Hyp-COL24A1: with 3 x (2S,4R)-4-hydroxyproline
  3x4Hyp-COL25A1(1-654): with 3 x (2S,4R)-4-hydroxyproline
  3x4Hyp-COL26A1: with 3 x (2S,4R)-4-hydroxyproline
  3x4Hyp-COL27A1(42-1860): with 3 x (2S,4R)-4-hydroxyproline
  3x4Hyp-COL28A1: with 3 x (2S,4R)-4-hydroxyproline
  3x4Hyp-COL1A2(25-1366): with 3 x (2S,4R)-4-hydroxyproline
  3x4Hyp-COL4A2(26-1712): with 3 x (2S,4R)-4-hydroxyproline
  3x4Hyp-COL9A2: with 3 x (2S,4R)-4-hydroxyproline
  3x4Hyp-COL5A2(27-1499): with 3 x (2S,4R)-4-hydroxyproline
  3x4Hyp-COL8A2: with 3 x (2S,4R)-4-hydroxyproline
  3x4Hyp-COL11A2: with 3 x (2S,4R)-4-hydroxyproline
  3x4Hyp-COL5A3: with 3 x (2S,4R)-4-hydroxyproline
  3x4Hyp-COL6A3(26-3176): with 3 x (2S,4R)-4-hydroxyproline
  3x4Hyp-COL9A3: with 3 x (2S,4R)-4-hydroxyproline
  3x4Hyp-COL4A4: with 3 x (2S,4R)-4-hydroxyproline
  3x4Hyp-COL4A5: with 3 x (2S,4R)-4-hydroxyproline
  4Hyp-COL6A5: with (2S,4R)-4-hydroxyproline
  3x4Hyp-COL4A6: with 3 x (2S,4R)-4-hydroxyproline
  4Hyp-COL6A6: with (2S,4R)-4-hydroxyproline
  3x4Hyp-COL4A1(28-1669): with 3 x (2S,4R)-4-hydroxyproline
  2OG = 2-oxoglutarate(2-)
  Prolyl 3-hydroxylases:Fe2+:3,4-Hyp collagen propeptides = complex of Prolyl 3-hydroxylases:Fe2+, 3,4-Hyp collagen propeptides
  3,4-Hyp collagen propeptides = any of 3x4Hyp-3Hyp-COL2A1(26-1487), 3x4Hyp-3Hyp-COL3A1(24-1466), 3x4Hyp-3Hyp-COL5A1(38-1838), 3x4Hyp-3Hyp-COL1A2(23-1366), 3x4Hyp-3Hyp-COL4A2(26-1712), 3x4Hyp-3Hyp-COL5A2(27-1499), 3x4Hyp-3Hyp-COL8A2, 3x4Hyp-3Hyp-COL11A2, 3Hyp-4Hyp-COL9A3, 3x4Hyp-3Hyp-COL5A3, 3x4Hyp-3Hyp-COL6A3(26-3177), 3x4Hyp-3Hyp-COL4A4, 3x4Hyp-3Hyp-COL4A5, 3Hyp-4Hyp-COL6A5, 3x4Hyp-3Hyp-COL4A6, 3Hyp-4Hyp-COL6A6, 3x4Hyp-3Hyp-COL9A1, 3x4Hyp-3Hyp-COL8A1(28-744) (CMSS1), 3x4Hyp-3Hyp-COL10A1, 3x4Hyp-3Hyp-COL11A1(36-1806), 3x4Hyp-3Hyp-COL12A1, 3x4Hyp-3Hyp-COL13A1, 3x4Hyp-3Hyp-COL14A1, 3x4Hyp-3Hyp-COL19A1, 3x4Hyp-3Hyp-COL15A1(28-1388), 3x4Hyp-3Hyp-COL16A1, 3x4Hyp-3Hyp-COL17A1(1-1497), 3x4Hyp-3Hyp-COL18A1(24-1754), 3x4Hyp-3Hyp-COL20A1, 3x4Hyp-3Hyp-COL21A1, 3x4Hyp-3Hyp-COL23A1, 3x4Hyp-3Hyp-COL24A1, 3x4Hyp-3Hyp-COL25A1(1-654), 3x4Hyp-3Hyp-COL26A1, 3x4Hyp-3Hyp-COL27A1(42-1860), 3x4Hyp-3Hyp-COL28A1, 3x4Hyp-3Hyp-COL9A2, 3x4Hyp-3Hyp-COL4A1(28-1669)
  3x4Hyp-3Hyp-COL2A1(26-1487): with 3 x (2S,4R)-4-hydroxyproline, (2S,3S)-3-hydroxyproline
  3x4Hyp-3Hyp-COL3A1(24-1466): with 3 x (2S,4R)-4-hydroxyproline, (2S,3S)-3-hydroxyproline
  3x4Hyp-3Hyp-COL5A1(38-1838): with 3 x (2S,4R)-4-hydroxyproline, (2S,3S)-3-hydroxyproline
  3x4Hyp-3Hyp-COL1A2(23-1366): with 3 x (2S,4R)-4-hydroxyproline, (2S,3S)-3-hydroxyproline
  3x4Hyp-3Hyp-COL4A2(26-1712): with 3 x (2S,4R)-4-hydroxyproline, (2S,3S)-3-hydroxyproline
  3x4Hyp-3Hyp-COL5A2(27-1499): with 3 x (2S,4R)-4-hydroxyproline, (2S,3S)-3-hydroxyproline
  3x4Hyp-3Hyp-COL8A2: with 3 x (2S,4R)-4-hydroxyproline, (2S,3S)-3-hydroxyproline
  3x4Hyp-3Hyp-COL11A2: with 3 x (2S,4R)-4-hydroxyproline, (2S,3S)-3-hydroxyproline
  3Hyp-4Hyp-COL9A3: with (2S,4R)-4-hydroxyproline, (2S,3S)-3-hydroxyproline
  3x4Hyp-3Hyp-COL5A3: with 3 x (2S,4R)-4-hydroxyproline, (2S,3S)-3-hydroxyproline
  3x4Hyp-3Hyp-COL6A3(26-3177): with 3 x (2S,4R)-4-hydroxyproline, (2S,3S)-3-hydroxyproline
  3x4Hyp-3Hyp-COL4A4: with 3 x (2S,4R)-4-hydroxyproline, (2S,3S)-3-hydroxyproline
  3x4Hyp-3Hyp-COL4A5: with 3 x (2S,4R)-4-hydroxyproline, (2S,3S)-3-hydroxyproline
  3Hyp-4Hyp-COL6A5: with (2S,4R)-4-hydroxyproline, (2S,3S)-3-hydroxyproline
  3x4Hyp-3Hyp-COL4A6: with 3 x (2S,4R)-4-hydroxyproline, (2S,3S)-3-hydroxyproline
  3Hyp-4Hyp-COL6A6: with (2S,4R)-4-hydroxyproline, (2S,3S)-3-hydroxyproline
  3x4Hyp-3Hyp-COL9A1: with 3 x (2S,4R)-4-hydroxyproline, (2S,3S)-3-hydroxyproline
  3x4Hyp-3Hyp-COL8A1(28-744) (CMSS1): with 3 x (2S,4R)-4-hydroxyproline, (2S,3S)-3-hydroxyproline
  3x4Hyp-3Hyp-COL10A1: with 3 x (2S,4R)-4-hydroxyproline, (2S,3S)-3-hydroxyproline
  3x4Hyp-3Hyp-COL11A1(36-1806): with 3 x (2S,4R)-4-hydroxyproline, (2S,3S)-3-hydroxyproline
  3x4Hyp-3Hyp-COL12A1: with 3 x (2S,4R)-4-hydroxyproline, (2S,3S)-3-hydroxyproline
  3x4Hyp-3Hyp-COL13A1: with 3 x (2S,4R)-4-hydroxyproline, (2S,3S)-3-hydroxyproline
  3x4Hyp-3Hyp-COL14A1: with 3 x (2S,4R)-4-hydroxyproline, (2S,3S)-3-hydroxyproline
  3x4Hyp-3Hyp-COL19A1: with 3 x (2S,4R)-4-hydroxyproline, (2S,3S)-3-hydroxyproline
  3x4Hyp-3Hyp-COL15A1(28-1388): with 3 x (2S,4R)-4-hydroxyproline, (2S,3S)-3-hydroxyproline
  3x4Hyp-3Hyp-COL16A1: with 3 x (2S,4R)-4-hydroxyproline, (2S,3S)-3-hydroxyproline
  3x4Hyp-3Hyp-COL17A1(1-1497): with 3 x (2S,4R)-4-hydroxyproline, (2S,3S)-3-hydroxyproline
  3x4Hyp-3Hyp-COL18A1(24-1754): with 3 x (2S,4R)-4-hydroxyproline, (2S,3S)-3-hydroxyproline
  3x4Hyp-3Hyp-COL20A1: with 3 x (2S,4R)-4-hydroxyproline, (2S,3S)-3-hydroxyproline
  3x4Hyp-3Hyp-COL21A1: with 3 x (2S,4R)-4-hydroxyproline, (2S,3S)-3-hydroxyproline
  3x4Hyp-3Hyp-COL24A1: with 3 x (2S,4R)-4-hydroxyproline, (2S,3S)-3-hydroxyproline
  3x4Hyp-3Hyp-COL25A1(1-654): with 3 x (2S,4R)-4-hydroxyproline, (2S,3S)-3-hydroxyproline
  3x4Hyp-3Hyp-COL26A1: with 3 x (2S,4R)-4-hydroxyproline, (2S,3S)-3-hydroxyproline
  3x4Hyp-3Hyp-COL27A1(42-1860): with 3 x (2S,4R)-4-hydroxyproline, (2S,3S)-3-hydroxyproline
  3x4Hyp-3Hyp-COL28A1: with 3 x (2S,4R)-4-hydroxyproline, (2S,3S)-3-hydroxyproline
  3x4Hyp-3Hyp-COL9A2: with 3 x (2S,4R)-4-hydroxyproline, (2S,3S)-3-hydroxyproline
  3x4Hyp-3Hyp-COL4A1(28-1669): with 3 x (2S,4R)-4-hydroxyproline, (2S,3S)-3-hydroxyproline
  SUCCA = succinate(2-)
PMID: 19781681, 17055431, 19997487, 18487197, 687595, 6210830, 6250440, 4343807, 19652424, 17277775, 194596, 6574478, 17630507, 12785781, 164442, 19940144, 17192541, 15044469, 19021759, 19419969

(8) Procollagen lysyl hydroxylases convert collagen lysines to 5-hydroxylysines
2OG [endoplasmic reticulum lumen] + Lysyl hydroxylases:Lysyl hydroxylase procollagen substrates [endoplasmic reticulum membrane] + O2 [endoplasmic reticulum lumen] => CO2 [endoplasmic reticulum lumen] + Lysyl hydroxylases:Lysyl hydroxylated collagen propeptides [endoplasmic reticulum lumen] + SUCCA [endoplasmic reticulum lumen]
Catalyst: Lysyl hydroxylases [endoplasmic reticulum membrane], procollagen-lysine 5-dioxygenase activity (EC 1.14.11.4)
Where:
  Lysyl hydroxylases:Lysyl hydroxylase procollagen substrates = complex of Ghost homologue of Lysyl hydroxylase procollagen substrates, Lysyl hydroxylases
  Lysyl hydroxylases = any of PLOD1:Fe2+ dimer, PLOD2:Fe2+ dimer, PLOD3:Fe2+ dimer
  PLOD1:Fe2+ dimer = complex of 2 Fe2+, 2 PLOD1
  PLOD2:Fe2+ dimer = complex of 2 Fe2+, 2 PLOD2
  Lysyl hydroxylases:Lysyl hydroxylated collagen propeptides = complex of Ghost homologue of Lysyl hydroxylated collagen propeptides, Lysyl hydroxylases
PMID: 9054364, 17516569, 9582318, 11896059, 12475640, 11310942, 8244992, 6809411, 10934207, 3931636, 12029842, 1577494, 15231023

(9) P4HB binds Collagen chains
Collagen propeptides + P4HB => P4HB:Collagen propeptides
Compartment: endoplasmic reticulum lumen
Where:
  Collagen propeptides = any of COL1A2(23-1366), COL3A1(24-1466), COL10A1, COL2A1(26-1487), COL5A1(38-1838), COL8A1(28-744) (CMSS1), COL9A1, COL11A1(36-1806), COL12A1, COL13A1, COL14A1, COL15A1(28-1388), COL16A1, COL17A1(1-1497), COL18A1(24-1754), COL19A1, COL20A1, COL21A1, COL23A1, COL24A1, COL25A1(1-654), COL26A1, COL27A1(42-1860), COL28A1, COL4A2(26-1712), COL5A2(27-1499), COL8A2, COL9A2, COL11A2, COL5A3, COL6A3(26-3177), COL9A3, COL4A4, COL4A5, COL6A5, COL4A6, COL6A6, COL4A1(24-1669)
  P4HB:Collagen propeptides = complex of P4HB, Collagen propeptides
PMID: 3173483, 9560306, 9545296, 1867713, 3571251

(10) Galactosylation of collagen propeptide hydroxylysines by procollagen galactosyltransferases 1, 2
UDP-Gal + COLGALT1,COLGALT2:Lysyl hydroxylated collagen propeptides => UDP + COLGALT1,COLGALT2:Galactosyl-hydroxylysyl collagen propeptides
Compartment: endoplasmic reticulum lumen
Catalyst: COLGALT1,COLGALT2:Lysyl hydroxylated collagen propeptides, procollagen galactosyltransferase activity (active unit: COLGALT1,COLGALT2) (EC 2.4.1.50)
Where:
  COLGALT1,COLGALT2:Lysyl hydroxylated collagen propeptides = complex of COLGALT1,COLGALT2, Ghost homologue of Lysyl hydroxylated collagen propeptides
  COLGALT1,COLGALT2 = any of COLGALT1, COLGALT2
  COLGALT1,COLGALT2:Galactosyl-hydroxylysyl collagen propeptides = complex of COLGALT1,COLGALT2, Ghost homologue of Galactosyl-hydroxylysyl collagen propeptides
PMID: 10222355, 20470363, 5101159, 404321, 19075007

(11) Secretion of transmembrane collagens
Transmembrane collagens [endoplasmic reticulum lumen] => Transmembrane collagens [plasma membrane]
PMID: 19693541

Members (sub-pathways included) (58): ADAMTS14, ADAMTS2, ADAMTS3, BMP1, CMSS1, COL10A1, COL11A1, COL11A2, COL12A1, COL13A1, COL14A1, COL15A1, COL16A1, COL17A1, COL18A1, COL19A1, COL1A2, COL20A1, COL21A1, COL23A1, COL24A1, COL25A1, COL26A1, COL27A1, COL28A1, COL2A1, COL3A1, COL4A1, COL4A2, COL4A4, COL4A5, COL4A6, COL5A1, COL5A2, COL5A3, COL6A3, COL6A5, COL6A6, COL8A2, COL9A1, COL9A2, COL9A3, COLGALT1, COLGALT2, CRTAP, P3H1, P3H2, P3H3, P4HB, PCOLCE, PCOLCE2, PLOD1, PLOD2, PLOD3, PPIB, SERPINH1, TLL1, TLL2

Pathway: Collagen biosynthesis and modifying enzymes
Reactome R-CFA-1650814; GO: collagen fibril organization (GO:0030199)

Part of: Collagen formation
Sub-pathways:
- Collagen chain trimerization

PMID: 18845531, 14698617, 710449, 12064927, 17550969, 4366267, 7398630, 15788652, 8910551, 182083, 1466761, 5046811, 9401, 8535602, 710450, 3956164, 3722183, 9724611, 8428977, 8694764, 1409713, 171650